Riboflavin biosynthesis in Trifolium medium

Class: Cofactor biosynthesis. Proteins placed by automatic annotation (unreviewed entries).

Sub-pathway: 5-amino-6-(D-ribitylamino)uracil from GTP
Step 1 of 4: GTP cyclohydrolase II (EC 3.5.4.25). Genes: A2U01_0009628 (A0A392MML0)
  GTP + 4 H2O = 2,5-diamino-6-hydroxy-4-(5-phosphoribosylamino)-pyrimidine + formate + 2 phosphate + 3 H(+) [RHEA:23704]

Not placed at a step:
Other members. Genes: A2U01_0006398 (A0A392ME48), A2U01_0007440 (A0A392MGG1), A0A392QZ47
